Aminobenzoate degradation - Roseateles depolymerans
KEGG pathway rdp00627
Organism: Roseateles depolymerans (Prokaryotes > Bacteria > Betaproteobacteria > Roseateles)
The steps and any description are KEGG's general ones. This genome's genes are matched to them by orthology.
Class: Metabolism > Xenobiotics biodegradation and metabolism

[Reactions]
Phenol => 4-Hydroxybenzoate. 4-Hydroxybenzoate <=> Phenol + CO2 (R01238, EC 4.1.1.61). Catalysed by flavin prenyltransferase: RD2015_1064.
Crotonoyl-CoA => (S)-3-Hydroxybutanoyl-CoA. (S)-3-Hydroxybutanoyl-CoA <=> Crotonoyl-CoA + H2O (R03026, EC 4.2.1.17). Catalysed by enoyl-CoA hydratase: RD2015_4068.
Links 4-Nitrobenzoate and 4-Hydroxylaminobenzoate. 4-Nitrobenzoate + 2 NADPH + 2 H+ <=> 4-Hydroxylaminobenzoate + 2 NADP+ + H2O (R13557, EC 1.7.1.-). Catalysed by 4-nitrobenzoate reductase: RD2015_3893.
